Fatty acid biosynthesis in Crenobacter intestini

Class: Lipid metabolism. Proteins placed by automatic annotation (unreviewed entries).

Member: enoyl-[acyl-carrier-protein] reductase (NADH) (EC 1.3.1.9). Genes: fabI (E5K04_09365, A0A4T0UTZ3), fabI (E5K04_08330, A0A4T0UW86)
  a 2,3-saturated acyl-[ACP] + NAD(+) = a (2E)-enoyl-[ACP] + NADH + H(+) [RHEA:10240]
Member: beta-ketoacyl-[acyl-carrier-protein] synthase III (EC 2.3.1.180). Genes: fabH (E5K04_08960, A0A4T0UTR6)
  malonyl-[ACP] + acetyl-CoA + H(+) = 3-oxobutanoyl-[ACP] + CO2 + CoA [RHEA:12080]
Member: 3-oxoacyl-[acyl-carrier-protein] reductase (EC 1.1.1.100). Genes: fabG (E5K04_08970, A0A4T0UTI1)
  a (3R)-hydroxyacyl-[ACP] + NADP(+) = a 3-oxoacyl-[ACP] + NADPH + H(+) [RHEA:17397]
Member: beta-ketoacyl-[acyl-carrier-protein] synthase I (EC 2.3.1.41); beta-ketoacyl-[acyl-carrier-protein] synthase II (EC 2.3.1.179). Genes: fabF (E5K04_08980, A0A4T0UTK0)
  a fatty acyl-[ACP] + malonyl-[ACP] + H(+) = a 3-oxoacyl-[ACP] + holo-[ACP] + CO2 [RHEA:22836]
  (9Z)-hexadecenoyl-[ACP] + malonyl-[ACP] + H(+) = 3-oxo-(11Z)-octadecenoyl-[ACP] + holo-[ACP] + CO2 [RHEA:55040]
Other members. Genes: acpP (E5K04_08975, A0A4T0UU60), E5K04_13860 (A0A4V4N751)
